Photosynthesis in Oryza sativa Indica Group

Class: Energy metabolism. Proteins placed by automatic annotation (unreviewed entries).

Member: ferredoxin--NADP(+) reductase (EC 1.18.1.2). Genes: OsI_13788 (A2XMM3), OsI_24896 (A2YI62), A6N1B5
  2 reduced [2Fe-2S]-[ferredoxin] + NADP(+) + H(+) = 2 oxidized [2Fe-2S]-[ferredoxin] + NADPH [RHEA:20125]
